Citric acid cycle in Dietzia cinnamea P4
Subsystem of AGORA2 Dietzia cinnamea P4, a genome-scale metabolic model of Dietzia cinnamea P4, version 2.01. It holds 21 reactions and 25 genes.

- Citrate ⇌ cis-Aconitate + H2O in the cytosol. aconitase (half-reaction A, Citrate hydro-lyase) (EC 4.2.1.3), encoded by (g.28335.CDS.2489 or g.28335.CDS.2463) and g.28335.CDS.2489. MetaNetX MNXR443.
- cis-Aconitate + H2O ⇌ Isocitrate in the cytosol. aconitase (half-reaction B, Isocitrate hydro-lyase) (EC 4.2.1.3), encoded by g.28335.CDS.2489 and (g.28335.CDS.2463 or g.28335.CDS.2489). MetaNetX MNXR30609.
- Isocitrate + NADP+ → 2-Oxoglutarate + CO2 + NADPH in the cytosol. Isocitrate Dehydrogenase (NADP) (EC 1.1.1.42), encoded by 910954.3.2110_10.peg or 910954.3.2110_10.peg or 910954.3.943_7.peg.
- CO2 + Reduced ferredoxin + Succinyl-CoA ⇌ 2-Oxoglutarate + CoA + Oxidized ferredoxin + H+ in the cytosol. 2-oxoglutarate synthase (rev) (EC 1.2.7.3), encoded by 910954.3.1169_14.peg or 910954.3.1170_15.peg. MetaNetX MNXR84838.
- Isocitrate → glyoxylate + Succinate in the cytosol. Isocitrate lyase (EC 4.1.3.1), encoded by 910954.3.871_41.peg. MetaNetX MNXR31733.
- FAD + Succinate → FADH2 + Fumarate in the cytosol. succinate dehydrogenase, encoded by g.28335.CDS.1985 or g.28335.CDS.1138 or (g.28335.CDS.1431 and g.28335.CDS.1251 and unknown gene).
- Fumarate + Menaquinol 8 → Menaquinone 8 + Succinate in the cytosol. fumarate reductase (EC 1.3.99.1), encoded by 910954.3.1563_22.peg or 910954.3.1564_23.peg. MetaNetX MNXR26704.
- L-malate + Menaquinone 8 → Menaquinol 8 + Oxaloacetate in the cytosol. Malate dehydrogenase (menaquinone 8 as acceptor) (EC 1.1.5.4), encoded by 910954.3.324_40.peg. MetaNetX MNXR26688.
- L-malate + NAD+ ⇌ H+ + NADH + Oxaloacetate in the cytosol. Malate Dehydrogenase (EC 1.1.1.299, 1.1.1.37), encoded by 910954.3.1288_38.peg. Rhea 21435; KEGG R00342; MetaNetX MNXR101439.
- ITP(3-) + Oxaloacetate → CO2 + IDP(3-) + Phosphoenolpyruvate in the cytosol. ITP oxaloacetate carboxy lyase adding ITP phosphoenolpyruvate forming, irreversible, encoded by g.28335.CDS.2269.
- Citrate + CoA + H+ ⇌ Acetyl-CoA + H2O + Oxaloacetate in the cytosol. Oxaloacetate synthase, reversible (EC 2.3.3.1, 2.3.3.3, 4.1.3.7), encoded by 910954.3.1247.peg. MetaNetX MNXR1298.
- Menaquinone 8 + Succinate → Fumarate + Menaquinol 8 in the cytosol. succinate dehydrogenase (irreversible) (menaquinone8), encoded by 910954.3.1561_29.peg or 910954.3.1562_33.peg.
- 2-Demethylmenaquinol 8 + Fumarate → 2-Demethylmenaquinone 8 + Succinate in the cytosol. fumarate reductase (EC 1.3.99.1), encoded by 910954.3.1563_22.peg or 910954.3.1564_23.peg. MetaNetX MNXR69006.
- Ubiquinone-8 + Succinate → Fumarate + Ubiquinol-8 in the cytosol. succinate dehydrogenase (irreversible) (EC 1.3.5.2), encoded by 910954.3.1561_29.peg or 910954.3.1562_33.peg. MetaNetX MNXR69008.
- Fumarate + Ubiquinol-8 → Ubiquinone-8 + Succinate in the cytosol. fumarate reductase (EC 1.3.99.1), no gene assigned.
- ATP + CoA + Succinate ⇌ ADP + phosphate + Succinyl-CoA in the cytosol. succinyl-CoA synthetase (ADP-forming) (EC 6.2.1.5), encoded by 910954.3.55_21.peg or 910954.3.56_20.peg. MetaNetX MNXR4958.
- Fumarate + H2O ⇌ L-malate in the cytosol. Fumarase (EC 4.2.1.2), encoded by 910954.3.2082_36.peg or 910954.3.2619_34.peg. Rhea 12463; KEGG R01082; MetaNetX MNXR99705.
- FAD + L-malate → FADH2 + Oxaloacetate in the cytosol. (S)-Malate:FAD oxidoreductase, irreversible, encoded by g.28335.CDS.977.
- L-malate + Ubiquinone-8 → Oxaloacetate + Ubiquinol-8 in the cytosol. Malate dehydrogenase (ubiquinone 8 as acceptor) (EC 1.1.5.4), encoded by 910954.3.324_40.peg. MetaNetX MNXR69427.
- Citrate → Acetate + Oxaloacetate in the cytosol. Citrate Lyase (EC 4.1.3.6), encoded by g.28335.CDS.2640. Rhea 10763; KEGG R00362; MetaNetX MNXR96731.
- FADH2 + Ubiquinone-8 ⇌ FAD + Ubiquinol-8 in the cytosol. succinate dehyrdogenase (EC 1.3.99.1), encoded by (g.28335.CDS.1431 and g.28335.CDS.1251) or g.28335.CDS.1985 or g.28335.CDS.1138. MetaNetX MNXR84240.

Genes: g.28335.CDS.2489, g.28335.CDS.2463, g.28335.CDS.2640, 910954.3.1563_22.peg, 910954.3.1564_23.peg, 910954.3.2082_36.peg, 910954.3.2619_34.peg, 910954.3.2110_10.peg, 910954.3.943_7.peg, 910954.3.871_41.peg, g.28335.CDS.977, 910954.3.1288_38.peg, 910954.3.324_40.peg, g.28335.CDS.2269, 910954.3.1247.peg, 910954.3.1169_14.peg, 910954.3.1170_15.peg, g.28335.CDS.1985, g.28335.CDS.1138, g.28335.CDS.1431, g.28335.CDS.1251, 910954.3.1561_29.peg, 910954.3.1562_33.peg, 910954.3.55_21.peg, 910954.3.56_20.peg